A KEGG organism pathway
Organism: Desulfovibrio fairfieldensis (Prokaryotes > Bacteria > Thermodesulfobacteriota > Desulfovibrio)
Projected from a reference pathway through KEGG orthologs, so not all of it need apply to this organism.

## Genes
- AXF13_03935: single-stranded-DNA-specific exonuclease RecJ [K07462; EC 3.1.-.-]
- AXF13_00315: single-stranded DNA-binding protein [K03111]
- AXF13_04360: DNA recombination protein RecO [K03584]
- AXF13_11280: recombination protein RecR [K06187]
- AXF13_12330: DNA recombination/repair protein RecA [K03553]
- ruvA (AXF13_03310): Holliday junction ATP-dependent DNA helicase RuvA [K03550]
- AXF13_03315: ATP-dependent DNA helicase RuvB [K03551; EC 5.6.2.4]
- AXF13_10810: crossover junction endodeoxyribonuclease RuvC [K01159; EC 3.1.21.10]
- AXF13_14315: recombinase RecD [K03581; EC 3.1.11.5]
- dnaE (AXF13_03205): DNA polymerase III subunit alpha [K02337; EC 2.7.7.7]
- AXF13_13630: DNA polymerase III subunit beta [K02338; EC 2.7.7.7]
- AXF13_11270: DNA polymerase III subunit gamma/tau [K02343; EC 2.7.7.7]
- AXF13_03815: DNA polymerase III subunit delta [K02340; EC 2.7.7.7]
- AXF13_14770: DNA polymerase III subunit delta' [K02341; EC 2.7.7.7]
- AXF13_05115: exonuclease [K02342; EC 2.7.7.7]
- AXF13_09515: primosomal protein N' [K04066; EC 5.6.2.4]

This pathway is Homologous recombination - Desulfovibrio fairfieldensis.
KEGG pathway dfi03440
Class: Genetic Information Processing > Replication and repair
